MapMan bin: Protein homeostasis > proteolysis > metallopeptidase activities > FtsH endopeptidase activities > FtsH mitochondrial protease complexes
Species: Oryza sativa Japonica Group
Database: MapMan bin assignment (MapMan store resource 541)
Identifier: 19.4.5.8.1
Parent bin: Protein homeostasis > proteolysis > metallopeptidase activities > FtsH endopeptidase activities
Child terms with annotated genes: Protein homeostasis > proteolysis > metallopeptidase activities > FtsH endopeptidase activities > FtsH mitochondrial protease complexes > i-AAA protease activities (3); Protein homeostasis > proteolysis > metallopeptidase activities > FtsH endopeptidase activities > FtsH mitochondrial protease complexes > m-AAA protease heterodimers (4)

Protein homeostasis > proteolysis > metallopeptidase activities > FtsH endopeptidase activities > FtsH mitochondrial protease complexes > i-AAA protease activities (3):
- LOC4326310 (ATP-dependent zinc metalloprotease FTSH 4, mitochondrial-like)
- LOC4326617 (ATP-dependent zinc metalloprotease FTSH 9, chloroplastic/mitochondrial-like)
- LOC4326311 (ATP-dependent zinc metalloprotease FTSH 5, mitochondrial-like)

Protein homeostasis > proteolysis > metallopeptidase activities > FtsH endopeptidase activities > FtsH mitochondrial protease complexes > m-AAA protease heterodimers (4):
LOC4336070 LOC4327502 LOC4339002 LOC4329777
